Organism: Pseudoalteromonas amylolytica. Proteins placed by automatic annotation (unreviewed entries).

Sub-pathway: L-leucine from 3-methyl-2-oxobutanoate
Step 1 of 4: 2-isopropylmalate synthase (EC 2.3.3.13). Genes: leuA (BET10_01250, A0A1S1MPQ6)
  3-methyl-2-oxobutanoate + acetyl-CoA + H2O = (2S)-2-isopropylmalate + CoA + H(+) [RHEA:21524]
Step 2 of 4: 3-isopropylmalate dehydratase (EC 4.2.1.33). Genes: leuC (BET10_01260, A0A1S1MK25), leuD (BET10_01265, A0A1S1MNU2)
  (2R,3S)-3-isopropylmalate = (2S)-2-isopropylmalate [RHEA:32287]
Step 3 of 4: 3-isopropylmalate dehydrogenase (EC 1.1.1.85). Genes: leuB (BET10_01255, A0A1S1MPT9)
  (2R,3S)-3-isopropylmalate + NAD(+) = 4-methyl-2-oxopentanoate + CO2 + NADH [RHEA:32271]
Step 4 of 4: branched-chain-amino-acid transaminase (EC 2.6.1.42). Genes: ilvE (BET10_05605, A0A1S1N1C3)
  L-leucine + 2-oxoglutarate = 4-methyl-2-oxopentanoate + L-glutamate [RHEA:18321]
  L-valine + 2-oxoglutarate = 3-methyl-2-oxobutanoate + L-glutamate [RHEA:24813]
  L-isoleucine + 2-oxoglutarate = (S)-3-methyl-2-oxopentanoate + L-glutamate [RHEA:24801]
Step 4 of 4: branched-chain-amino-acid transaminase (EC 2.6.1.42). Genes: ilvE (BET10_17100, A0A1S1MSJ9)
  L-valine + 2-oxoglutarate = 3-methyl-2-oxobutanoate + L-glutamate [RHEA:24813]
  L-leucine + 2-oxoglutarate = 4-methyl-2-oxopentanoate + L-glutamate [RHEA:18321]
  L-isoleucine + 2-oxoglutarate = (S)-3-methyl-2-oxopentanoate + L-glutamate [RHEA:24801]

Pathway: L-leucine biosynthesis (amino-acid biosynthesis) in Pseudoalteromonas amylolytica.
